A KEGG organism pathway
Organism: Corynebacterium freneyi (Prokaryotes > Bacteria > Actinomycetota > Corynebacterium)
Projected from a reference pathway through KEGG orthologs, so not all of it need apply to this organism.

[Reaction sequence 1 (genes listed for only part of it)]
1. Phosphoenolpyruvate + D-Erythrose 4-phosphate => 2-Dehydro-3-deoxy-D-arabino-heptonate 7-phosphate. Phosphoenolpyruvate + D-Erythrose 4-phosphate + H2O <=> 2-Dehydro-3-deoxy-D-arabino-heptonate 7-phosphate + Orthophosphate (R01826, EC 2.5.1.54). Catalysed by 3-deoxy-7-phosphoheptulonate synthase: I6L56_04090, I6L56_05305.
2. 2-Dehydro-3-deoxy-D-arabino-heptonate 7-phosphate => 3-Dehydroquinate. 2-Dehydro-3-deoxy-D-arabino-heptonate 7-phosphate <=> 3-Dehydroquinate + Orthophosphate (R03083, EC 4.2.3.4). Catalysed by 3-dehydroquinate synthase: aroB (I6L56_02345).
3. 3-Dehydroquinate <=> 3-Dehydroshikimate. 3-Dehydroquinate <=> 3-Dehydroshikimate + H2O (R03084, EC 4.2.1.10). Catalysed by 3-dehydroquinate dehydratase II: aroQ (I6L56_02350).
4. 3-Dehydroshikimate <=> Shikimate. Reaction R02413. No gene is listed for this step.
5. Shikimate => Shikimate 3-phosphate. ATP + Shikimate <=> ADP + Shikimate 3-phosphate (R02412, EC 2.7.1.71). Catalysed by shikimate kinase: I6L56_02340.
6. Shikimate 3-phosphate <=> 5-O-(1-Carboxyvinyl)-3-phosphoshikimate. Phosphoenolpyruvate + Shikimate 3-phosphate <=> Orthophosphate + 5-O-(1-Carboxyvinyl)-3-phosphoshikimate (R03460, EC 2.5.1.19). Catalysed by 3-phosphoshikimate 1-carboxyvinyltransferase: aroA (I6L56_11080).
7. 5-O-(1-Carboxyvinyl)-3-phosphoshikimate => Chorismate. 5-O-(1-Carboxyvinyl)-3-phosphoshikimate <=> Chorismate + Orthophosphate (R01714, EC 4.2.3.5). Catalysed by chorismate synthase: aroC (I6L56_02335).

[Reaction sequence 2]
1. Chorismate => Anthranilate. Chorismate + Ammonia <=> Anthranilate + Pyruvate + H2O (R00985, EC 4.1.3.27). Catalysed by anthranilate synthase component I: I6L56_03660. Alternatively: Chorismate + L-Glutamine <=> Anthranilate + Pyruvate + L-Glutamate (R00986, EC 4.1.3.27). Catalysed by anthranilate synthase component I: I6L56_03660.
2. Anthranilate <=> N-(5-Phospho-D-ribosyl)anthranilate. N-(5-Phospho-D-ribosyl)anthranilate + Diphosphate <=> Anthranilate + 5-Phospho-alpha-D-ribose 1-diphosphate (R01073, EC 2.4.2.18). Catalysed by anthranilate phosphoribosyltransferase: trpD (I6L56_04140).
3. N-(5-Phospho-D-ribosyl)anthranilate <=> 1-(2-Carboxyphenylamino)-1-deoxy-D-ribulose 5-phosphate (R03509, EC 5.3.1.24). Catalysed by phosphoribosyl isomerase A: priA (I6L56_03680).
4. 1-(2-Carboxyphenylamino)-1-deoxy-D-ribulose 5-phosphate <=> Indoleglycerol phosphate. 1-(2-Carboxyphenylamino)-1-deoxy-D-ribulose 5-phosphate <=> Indoleglycerol phosphate + CO2 + H2O (R03508, EC 4.1.1.48). Catalysed by indole-3-glycerol phosphate synthase: trpC (I6L56_03650).
5. Indoleglycerol phosphate <=> L-Tryptophan. L-Serine + Indoleglycerol phosphate <=> L-Tryptophan + D-Glyceraldehyde 3-phosphate + H2O (R02722, EC 4.2.1.20). Catalysed by tryptophan synthase alpha chain: trpA (I6L56_03640); tryptophan synthase beta chain: trpB (I6L56_03645); tryptophan synthase beta chain: I6L56_04425.

[Reaction sequence 3]
1. Chorismate <=> Prephenate (R01715, EC 5.4.99.5). Catalysed by chorismate mutase: I6L56_10745.
2. Prephenate => Phenylpyruvate. Prephenate <=> Phenylpyruvate + H2O + CO2 (R01373, EC 4.2.1.51). Catalysed by prephenate dehydratase: pheA (I6L56_08035).
3. Phenylpyruvate <=> L-Phenylalanine. L-Phenylalanine + 2-Oxoglutarate <=> Phenylpyruvate + L-Glutamate (R00694, EC 2.6.1.9). Catalysed by histidinol-phosphate aminotransferase: I6L56_03715, cobC (I6L56_04455), I6L56_08990.

[Reaction sequence 4]
1. Chorismate <=> Prephenate. Reaction R01715 (I6L56_10745), as in step 1 of reaction sequence 3.
2. Prephenate <=> 3-(4-Hydroxyphenyl)pyruvate. Prephenate + NAD+ <=> 3-(4-Hydroxyphenyl)pyruvate + CO2 + NADH + H+ (R01728, EC 1.3.1.12). Catalysed by prephenate dehydrogenase: I6L56_09040.
3. 3-(4-Hydroxyphenyl)pyruvate <=> L-Tyrosine. L-Tyrosine + 2-Oxoglutarate <=> 3-(4-Hydroxyphenyl)pyruvate + L-Glutamate (R00734, EC 2.6.1.9). Catalysed by histidinol-phosphate aminotransferase: I6L56_03715, cobC, I6L56_08990.

[Further reactions]
* L-Arogenate => L-Phenylalanine. L-Arogenate <=> L-Phenylalanine + H2O + CO2 (R00691, EC 4.2.1.51). Catalysed by prephenate dehydratase: pheA.
* Indoleglycerol phosphate <=> Indole. Indoleglycerol phosphate <=> Indole + D-Glyceraldehyde 3-phosphate (R02340, EC 4.2.1.20). Catalysed by tryptophan synthase alpha chain: trpA; tryptophan synthase beta chain: trpB; tryptophan synthase beta chain: I6L56_04425.
* Indole => L-Tryptophan. L-Serine + Indole <=> L-Tryptophan + H2O (R00674, EC 4.2.1.20). Catalysed by tryptophan synthase alpha chain: trpA; tryptophan synthase beta chain: trpB; tryptophan synthase beta chain: I6L56_04425.

Name of this pathway: Phenylalanine, tyrosine and tryptophan biosynthesis - Corynebacterium freneyi
KEGG pathway cfy00400
Class: Metabolism > Amino acid metabolism
